Integrated stress response (ISR) signaling pathway - Leishmania braziliensis
KEGG pathway lbz04156
Organism: Leishmania braziliensis (Eukaryotes > Protists > Euglenozoa > Kinetoplasts)
Genes are placed on KEGG's reference pathway by orthology. The organism may not use every step.
Class: Cellular Processes > Cell growth and death

Genes:
  LBRM_28_1300: putative glucose-regulated protein 78 [K09490; EC 5.6.1.10]
  LBRM_19_0260: protein kinase [K16196; EC 2.7.11.1]
  ATG8A.1 (LBRM_19_1140): putative ATG8/AUT7/APG8/PAZ2 [K08341]
  ATG8B.1 (LBRM_19_1170): putative ATG8/AUT7/APG8/PAZ2 [K08341]
  ATG8B.2 (LBRM_19_1180): putative ATG8/AUT7/APG8/PAZ2 [K08341]
  ATG8 (LBRM_19_1890): putative ATG8/AUT7/APG8/PAZ2 [K08341]
  HSP83 (LBRM_33_0330): heat shock protein 83-1 [K04079]
  LBRM_33_0340: heat shock protein 83-1 [K04079]
  HSP83 (LBRM_33_0350): heat shock protein 83-1 [K04079]
  LBRM_04_0870: conserved hypothetical protein [K22758]
  LBRM_03_0890: putative elongation initiation factor 2 alpha subunit [K03237]
  LBRM_08_0600: translation initiation factor-like protein [K03238]
  LBRM_09_1130: putative eukaryotic translation initiation factor 2 subunit [K03242]
  LBRM_12_0020: putative translation initiation factor EIF-2b alpha subunit [K03239]
  LBRM_27_1310: putative translation initiation factor eIF2B subunit-like protein [K03680]
  LBRM_09_tRNA1: tRNA-Met [K14230]
  LBRM_11_tRNA4: tRNA-Met [K14230]
  LBRM_20_1_tRNA3: tRNA-Met [K14230]
  LBRM_35_tRNA5: tRNA-Met [K14230]
  LBRM_20_0710: putative serine/threonine-protein phosphatase PP1 [K06269; EC 3.1.3.16]
  LBRM_20_0720: putative serine/threonine-protein phosphatase PP1 [K06269; EC 3.1.3.16]
  LBRM_20_0730: putative serine/threonine-protein phosphatase PP1 [K06269; EC 3.1.3.16]
  LBRM_20_0820: putative serine/threonine-protein phosphatase PP1 [K06269; EC 3.1.3.16]
  LBRM_28_0710: putative serine/threonine protein phosphatase catalytic subunit [K06269; EC 3.1.3.16]
  LBRM_31_2970: putative serine/threonine protein phosphatase pp1(5.9) [K06269; EC 3.1.3.16]
  LBRM_30_2410: putative heat shock 70-related protein 1,mitochondrial precursor [K04043]
  LBRM_30_2420: putative heat shock 70-related protein 1,mitochondrial precursor [K04043]
  LBRM_30_2430: putative heat shock 70-related protein 1,mitochondrial precursor [K04043]
  LBRM_30_2440: putative heat shock 70-related protein 1,mitochondrial precursor [K04043]
  LBRM_32_2030: putative chaperonin HSP60, mitochondrial precursor [K04077; EC 5.6.1.7]
  LBRM_35_2240: chaperonin HSP60, mitochondrial precursor [K04077; EC 5.6.1.7]
  LBRM_35_2250: chaperonin HSP60, mitochondrial precursor [K04077; EC 5.6.1.7]
  TOR3 (LBRM_20_3550): putative target of rapamycin kinase (TOR) kinase 3 [K07203; EC 2.7.11.1]
  TOR2 (LBRM_20_3990): putative target of rapamycin (TOR) kinase 2 [K07203; EC 2.7.11.1]
  TOR1 (LBRM_35_6620): putative target of rapamycin (TOR) kinase 1 [K07203; EC 2.7.11.1]
  LBRM_34_0860: conserved hypothetical protein [K11137]
  LBRM_22_1080: conserved hypothetical protein [K07232; EC 4.3.2.7]
